Lipoprotein biosynthesis (signal peptide cleavage) in Desulfitobacterium dichloroeliminans LMG P-21439

Class: Protein modification. Proteins placed by automatic annotation (unreviewed entries).

Other members. Genes: lspA (Desdi_2773, L0FAZ0)
